L-arginine biosynthesis in Pedobacter endophyticus

Class: Amino-acid biosynthesis. Proteins placed by automatic annotation (unreviewed entries).

Sub-pathway: N(2)-acetyl-L-ornithine from L-glutamate
Step 2 of 4: acetylglutamate kinase (EC 2.7.2.8). Genes: argB (IZT61_10930, A0A7S9L3B1)
  N-acetyl-L-glutamate + ATP = N-acetyl-L-glutamyl 5-phosphate + ADP [RHEA:14629]
Step 3 of 4: N-acetyl-gamma-glutamyl-phosphate reductase (EC 1.2.1.38). Genes: argC (IZT61_10955, A0A7S9L3D2)
  N-acetyl-L-glutamate 5-semialdehyde + phosphate + NADP(+) = N-acetyl-L-glutamyl 5-phosphate + NADPH + H(+) [RHEA:21588]

Sub-pathway: carbamoyl phosphate from bicarbonate
Step 1 of 1: carbamoyl-phosphate synthase (glutamine-hydrolyzing) (EC 6.3.5.5). Genes: carA (IZT61_07255, A0A7S9Q058)
  hydrogencarbonate + L-glutamine + 2 ATP + H2O = carbamoyl phosphate + L-glutamate + 2 ADP + phosphate + 2 H(+) [RHEA:18633]
  L-glutamine + H2O = L-glutamate + NH4(+) [RHEA:15889]

Sub-pathway: L-arginine from L-ornithine and carbamoyl phosphate
Step 3 of 3: argininosuccinate lyase (EC 4.3.2.1). Genes: argH (IZT61_10905, A0A7S9Q1G0)
  2-(N(omega)-L-arginino)succinate = fumarate + L-arginine [RHEA:24020]

Not placed at a step:
Member: N-succinylornithine carbamoyltransferase (EC 2.1.3.11). Genes: argF' (IZT61_10940, A0A7S9L3B5)
  N(2)-succinyl-L-ornithine + carbamoyl phosphate = N(2)-succinyl-L-citrulline + phosphate + H(+) [RHEA:25884]
Other members. Genes: argG (IZT61_10960, A0A7S9Q0L6)
